Pathway: Lipopolysaccharide biosynthesis - Proteiniphilum propionicum
KEGG pathway proj00540
Organism: Proteiniphilum propionicum (Prokaryotes > Bacteria > Bacteroidota > Proteiniphilum)
Genes are placed on KEGG's reference pathway by orthology. The organism may not use every step.
Only part of this genome's gene assignments is listed here.
Class: Metabolism > Glycan biosynthesis and metabolism

Lipopolysaccharide (LPS) is the major component of the outer membrane of Gram-negative bacteria consisting of three domains: a hydrophobic anchor called lipid A, a non-repeating core oligosaccharide (OS) and a repetitive glycan polymer called O-antigen or O-polysaccharide (O-PS). The enzymes for the biosynthesis of lipid A are well conserved among Gram-negative bacterial species. The core OS connecting lipid A with O-antigen is divided into inner and outer parts. Five core types, K-12 and R1-R4, are identified in Escherichia coli, with the common inner part composed of Kdo (ketodeoxyoctulosonic acid) and Hep (heptose) residues and the outer part made of various sugar residues. O-antigen is the most variable part used for serotyping of pathogenic Escherichia coli, where about 170 types are known. All three domains are involved in toxicity, pathogenicity, antimicrobial resistance and other activities.

KDO2-lipid A biosynthesis, Raetz pathway, LpxL-LpxM type (module M00060, partly present):
(1) UDP-N-acetyl-alpha-D-glucosamine => UDP-3-O-(3-hydroxytetradecanoyl)-N-acetylglucosamine. (3R)-3-Hydroxytetradecanoyl-[acyl-carrier protein] + UDP-N-acetyl-alpha-D-glucosamine <=> Acyl-carrier protein + UDP-3-O-(3-hydroxytetradecanoyl)-N-acetylglucosamine (R04567, EC 2.3.1.129). Catalysed by UDP-N-acetylglucosamine acyltransferase: lpxA (KDN43_08120).
(2) UDP-3-O-(3-hydroxytetradecanoyl)-N-acetylglucosamine => UDP-3-O-(3-hydroxytetradecanoyl)-D-glucosamine. UDP-3-O-(3-hydroxytetradecanoyl)-N-acetylglucosamine + H2O <=> UDP-3-O-(3-hydroxytetradecanoyl)-D-glucosamine + Acetate (R04587, EC 3.5.1.108). Catalysed by UDP-3-O-[3-hydroxymyristoyl] N-acetylglucosamine deacetylase / 3-hydroxyacyl-[acyl-carrier-protein] dehydratase: KDN43_08115.
(3) UDP-3-O-(3-hydroxytetradecanoyl)-D-glucosamine => UDP-2,3-bis(3-hydroxytetradecanoyl)glucosamine. UDP-3-O-(3-hydroxytetradecanoyl)-D-glucosamine + (3R)-3-Hydroxytetradecanoyl-[acyl-carrier protein] <=> UDP-2,3-bis(3-hydroxytetradecanoyl)glucosamine + Acyl-carrier protein (R04550, EC 2.3.1.191). Catalysed by UDP-3-O-[3-hydroxymyristoyl] glucosamine N-acyltransferase: lpxD (KDN43_08110).
(4) UDP-2,3-bis(3-hydroxytetradecanoyl)glucosamine => Lipid X. Reaction R04549.
(5) UDP-2,3-bis(3-hydroxytetradecanoyl)glucosamine + Lipid X => Lipid A disaccharide. UDP-2,3-bis(3-hydroxytetradecanoyl)glucosamine + Lipid X <=> UDP + Lipid A disaccharide (R04606, EC 2.4.1.182). Catalysed by lipid-A-disaccharide synthase: lpxB (KDN43_02835).
(6) Lipid A disaccharide => 2,3,2'3'-Tetrakis(3-hydroxytetradecanoyl)-D-glucosaminyl-1,6-beta-D-glucosamine 1,4'-bisphosphate. ATP + Lipid A disaccharide <=> ADP + 2,3,2'3'-Tetrakis(3-hydroxytetradecanoyl)-D-glucosaminyl-1,6-beta-D-glucosamine 1,4'-bisphosphate (R04657, EC 2.7.1.130). Catalysed by tetraacyldisaccharide 4'-kinase: lpxK (KDN43_01315).
(7) 2,3,2'3'-Tetrakis(3-hydroxytetradecanoyl)-D-glucosaminyl-1,6-beta-D-glucosamine 1,4'-bisphosphate => 3-Deoxy-D-manno-octulosonyl-lipid IV(A). 2,3,2'3'-Tetrakis(3-hydroxytetradecanoyl)-D-glucosaminyl-1,6-beta-D-glucosamine 1,4'-bisphosphate + CMP-3-deoxy-D-manno-octulosonate <=> 3-Deoxy-D-manno-octulosonyl-lipid IV(A) + CMP (R04658, EC 2.4.99.12). Catalysed by 3-deoxy-D-manno-octulosonic-acid transferase: KDN43_07295.
(8) 3-Deoxy-D-manno-octulosonyl-lipid IV(A) => KDO2-lipid IVA. 3-Deoxy-D-manno-octulosonyl-lipid IV(A) + CMP-3-deoxy-D-manno-octulosonate <=> KDO2-lipid IVA + CMP (R05074, EC 2.4.99.13). Catalysed by 3-deoxy-D-manno-octulosonic-acid transferase: KDN43_07295.
(9) KDO2-lipid IVA => Lauroyl-KDO2-lipid IV(A). Reaction R05146.
(10) Lauroyl-KDO2-lipid IV(A) => KDO2-lipid A. Reaction R05075.

Further reactions:
  3-Deoxy-D-manno-octulosonyl-lipid IV(A) + CMP-3-deoxy-D-manno-octulosonate <=> Di[3-deoxy-D-manno-octulosonyl]-lipid IV(A) + CMP (R06285, EC 2.4.99.13). Catalysed by 3-deoxy-D-manno-octulosonic-acid transferase: KDN43_07295.
